# One carbon pool by folate - Roseinatronobacter sp. S2
KEGG pathway pbae00670
Organism: Roseinatronobacter sp. S2 (Prokaryotes > Bacteria > Alphaproteobacteria > Roseinatronobacter)
Projected from a reference pathway through KEGG orthologs, so not all of it need apply to this organism.
Class: Metabolism > Metabolism of cofactors and vitamins

C1-unit interconversion, prokaryotes (module M00140, complete in this genome)
Step 1: Tetrahydrofolate <=> 5,10-Methylenetetrahydrofolate. 5,10-Methylenetetrahydrofolate + Glycine + H2O <=> Tetrahydrofolate + L-Serine (R00945, EC 2.1.2.1). Catalysed by glycine hydroxymethyltransferase: glyA (P8S53_07820).
Step 2: 5,10-Methylenetetrahydrofolate <=> 5,10-Methenyltetrahydrofolate. 5,10-Methylenetetrahydrofolate + NADP+ <=> 5,10-Methenyltetrahydrofolate + NADPH (R01220, EC 1.5.1.5). Catalysed by methylenetetrahydrofolate dehydrogenase (NADP+) / methenyltetrahydrofolate cyclohydrolase: folD (P8S53_13015).
Step 3: 5,10-Methenyltetrahydrofolate <=> 10-Formyltetrahydrofolate. 5,10-Methenyltetrahydrofolate + H2O <=> 10-Formyltetrahydrofolate + H+ (R01655, EC 3.5.4.9). Catalysed by methylenetetrahydrofolate dehydrogenase (NADP+) / methenyltetrahydrofolate cyclohydrolase: folD.
Step 4: 10-Formyltetrahydrofolate <=> Tetrahydrofolate. Tetrahydrofolate + Formate + ATP <=> ADP + Orthophosphate + 10-Formyltetrahydrofolate (R00943, EC 6.3.4.3). Catalysed by formate--tetrahydrofolate ligase: P8S53_13025.

Betaine biosynthesis, choline => betaine (module M00555, complete in this genome)
Step 1: Choline => Betaine aldehyde. Choline + Acceptor <=> Betaine aldehyde + Reduced acceptor (R01025, EC 1.1.99.1). Catalysed by choline dehydrogenase: betA (P8S53_11595).
Step 2: Betaine aldehyde => Betaine. Betaine aldehyde + NAD+ + H2O <=> Betaine + NADH + 2 H+ (R02565, EC 1.2.1.8). Catalysed by betaine-aldehyde dehydrogenase: betB (P8S53_11600). Alternatively: Betaine aldehyde + NADP+ + H2O <=> Betaine + NADPH + 2 H+ (R02566, EC 1.2.1.8). Catalysed by betaine-aldehyde dehydrogenase: betB.

Methionine degradation (module M00035, partly present)
Step 1: L-Methionine => S-Adenosyl-L-methionine. Orthophosphate + Diphosphate + S-Adenosyl-L-methionine <=> ATP + L-Methionine + H2O (R00177, EC 2.5.1.6). Catalysed by S-adenosylmethionine synthetase: metK (P8S53_15045), metK (P8S53_19735).
Step 2: S-Adenosyl-L-methionine => S-Adenosyl-L-homocysteine. S-Adenosyl-L-methionine + DNA cytosine <=> S-Adenosyl-L-homocysteine + 5-Methylcytosine in DNA (R04858, EC 2.1.1.37). Catalysed by DNA (cytosine-5)-methyltransferase 1: dcm (P8S53_21145).
Step 3: S-Adenosyl-L-homocysteine => L-Homocysteine. S-Adenosyl-L-homocysteine + H2O <=> Adenosine + L-Homocysteine (R00192, EC 3.13.2.1). Catalysed by adenosylhomocysteinase: ahcY (P8S53_01600), ahcY (P8S53_19740).
Step 4: L-Serine + L-Homocysteine => L-Cystathionine. Reaction R01290. No gene is listed for this step.

Further reactions
  N,N-Dimethylglycine => Sarcosine. N,N-Dimethylglycine + Tetrahydrofolate + Electron-transferring flavoprotein <=> Sarcosine + 5,10-Methylenetetrahydrofolate + Reduced electron-transferring flavoprotein (R01565, EC 1.5.8.4). Catalysed by dimethylglycine dehydrogenase: P8S53_13210.
  5-Methyltetrahydrofolate <=> Tetrahydrofolate. 5-Methyltetrahydrofolate + L-Homocysteine <=> Tetrahydrofolate + L-Methionine (R00946, EC 2.1.1.13). Catalysed by 5-methyltetrahydrofolate--homocysteine methyltransferase: bmt (P8S53_03355), P8S53_07875.
  Tetrahydrofolate <=> 5,10-Methylenetetrahydrofolate. [Protein]-S8-aminomethyldihydrolipoyllysine + Tetrahydrofolate <=> Dihydrolipoylprotein + 5,10-Methylenetetrahydrofolate + Ammonia (R04125, EC 2.1.2.10). Catalysed by glycine cleavage system T protein (aminomethyltransferase): gcvT (P8S53_09515).
  5,10-Methylenetetrahydrofolate <=> Dihydrofolate. dUMP + 5,10-Methylenetetrahydrofolate <=> Dihydrofolate + dTMP (R02101, EC 2.1.1.45). Catalysed by thymidylate synthase: P8S53_12980.
  Dihydrofolate <=> Tetrahydrofolate. Tetrahydrofolate + NAD+ <=> Dihydrofolate + NADH + H+ (R00936, EC 1.5.1.3). Catalysed by dihydrofolate reductase: P8S53_12975.
  Dihydrofolate <=> Tetrahydrofolate. Tetrahydrofolate + NADP+ <=> Dihydrofolate + NADPH + H+ (R00939, EC 1.5.1.3). Catalysed by dihydrofolate reductase: P8S53_12975.
  5,10-Methylenetetrahydrofolate => 5-Methyltetrahydrofolate. 5-Methyltetrahydrofolate + NAD+ <=> 5,10-Methylenetetrahydrofolate + NADH + H+ (R07168, EC 1.5.1.54). Catalysed by methylenetetrahydrofolate reductase (NADH): P8S53_03075, P8S53_07870, metF (P8S53_12075), metF (P8S53_19725).
  5,10-Methenyltetrahydrofolate => Folinic acid. Folinic acid <=> 5,10-Methenyltetrahydrofolate + H2O (R02300, EC 2.1.2.10). Catalysed by glycine cleavage system T protein (aminomethyltransferase): gcvT.
  Folinic acid => 5,10-Methenyltetrahydrofolate. ATP + Folinic acid + H+ <=> ADP + Orthophosphate + 5,10-Methenyltetrahydrofolate (R02301, EC 6.3.3.2). Catalysed by 5-formyltetrahydrofolate cyclo-ligase: P8S53_08070, P8S53_18140, P8S53_18155.
  5,10-Methenyltetrahydrofolate => Tetrahydrofolate. 5'-Phosphoribosylglycinamide + 5,10-Methenyltetrahydrofolate + H2O <=> 5'-Phosphoribosyl-N-formylglycinamide + Tetrahydrofolate (R04326, EC 2.1.2.2). Catalysed by phosphoribosylglycinamide formyltransferase 1: purN (P8S53_10315).
  10-Formyltetrahydrofolate <=> Tetrahydrofolate. 10-Formyltetrahydrofolate + 5'-Phosphoribosylglycinamide <=> Tetrahydrofolate + 5'-Phosphoribosyl-N-formylglycinamide (R04325, EC 2.1.2.2). Catalysed by phosphoribosylglycinamide formyltransferase 1: purN.
  10-Formyltetrahydrofolate <=> Tetrahydrofolate. 10-Formyltetrahydrofolate + 1-(5'-Phosphoribosyl)-5-amino-4-imidazolecarboxamide <=> Tetrahydrofolate + 1-(5'-Phosphoribosyl)-5-formamido-4-imidazolecarboxamide (R04560, EC 2.1.2.3). Catalysed by phosphoribosylaminoimidazolecarboxamide formyltransferase / IMP cyclohydrolase: purH (P8S53_11395).
  Folate => Tetrahydrofolate. Tetrahydrofolate + 2 NAD+ <=> Folate + 2 NADH + 2 H+ (R00937, EC 1.5.1.3). Catalysed by dihydrofolate reductase: P8S53_12975.
  Folate => Tetrahydrofolate. Tetrahydrofolate + 2 NADP+ <=> Folate + 2 NADPH + 2 H+ (R00940, EC 1.5.1.3). Catalysed by dihydrofolate reductase: P8S53_12975.
  Folate <=> Dihydrofolate. Dihydrofolate + NAD+ <=> Folate + NADH + H+ (R02235, EC 1.5.1.3). Catalysed by dihydrofolate reductase: P8S53_12975.
  Folate <=> Dihydrofolate. Dihydrofolate + NADP+ <=> Folate + NADPH + H+ (R02236, EC 1.5.1.3). Catalysed by dihydrofolate reductase: P8S53_12975.

Other genes on the map
  gcvP (P8S53_09525): aminomethyl-transferring glycine dehydrogenase [K00281; EC 1.4.4.2]
  lpdA (P8S53_07675): dihydrolipoyl dehydrogenase [K00382; EC 1.8.1.4]
  lpdA (P8S53_09095): dihydrolipoyl dehydrogenase [K00382; EC 1.8.1.4]
  lpdA (P8S53_18220): dihydrolipoyl dehydrogenase [K00382; EC 1.8.1.4]
  gcvH (P8S53_09520): glycine cleavage system protein GcvH [K02437]

Modules complete in this genome
  C1-unit interconversion, prokaryotes (M00140)
  Betaine biosynthesis, choline => betaine (M00555)
  Glycine cleavage system (M00621)
